Carbon fixation in photosynthetic organisms in Lactobacillus kitasatonis
Subsystem of Lactobacillus_kitasatonis_MAG_01_testmultiplegenomes (TheMEMOLab/SalmonMicrobialGenomeAtlas_SMGA), a genome-scale metabolic model of Lactobacillus kitasatonis. It holds 3 reactions and 5 genes.
The model file names no subsystems; reactions are grouped by the subsystem or pathway that their identifiers have in BiGG, VMH, KEGG or MetaCyc, so a group may be only a fragment of its pathway.

1. D fructose 6 phosphate D erythrose 4 phosphate lyase adding phosphate acetyl phosphate forming, EC 4.1.2.22
   Phosphate + D-Fructose 6-phosphate <-> H2O + Acetyl phosphate + D-Erythrose 4-phosphate  (cytosol)
   Genes: Lactobacillus_kitasatonis_MAG_01__testmultiplegenomes.RAST.CDS.517 or Lactobacillus_kitasatonis_MAG_01__testmultiplegenomes.RAST.CDS.1169 or Lactobacillus_kitasatonis_MAG_01__testmultiplegenomes.RAST.CDS.654

2. D Fructose 6 phosphate D glyceraldehyde 3 phosphate glycolaldehyde transferase, EC 2.2.1.1
   D-Fructose 6-phosphate + Glyceraldehyde 3-phosphate <-> D-Erythrose 4-phosphate + D-Xylulose 5-phosphate  (cytosol)
   Genes: Lactobacillus_kitasatonis_MAG_01__testmultiplegenomes.RAST.CDS.1177

3. Sedoheptulose 1 7 bisphosphate D glyceraldehyde 3 phosphate lyase, EC 4.1.2.-, 4.1.2.13
   Sedoheptulose 1,7-bisphosphate <-> D-Erythrose 4-phosphate + Dihydroxyacetone phosphate  (cytosol)
   Genes: Lactobacillus_kitasatonis_MAG_01__testmultiplegenomes.RAST.CDS.1997